MapMan bin: Solute transport > carrier-mediated transport > MFS superfamily > DHA-1 family > metal chelator transporter (ZIF/TOM)
Species: Ceratophyllum demersum
Database: MapMan bin assignment (PLAZA 5.0)
Identifier: 24.2.2.2.1
Parent bin: Solute transport > carrier-mediated transport > MFS superfamily > DHA-1 family

Genes assigned to this bin (1):
- CDE08G1582
